A KEGG organism pathway
Organism: Pelecanus crispus (Dalmatian pelican) (Eukaryotes > Animals > Birds > other Neoaves)
Genes are placed on KEGG's reference pathway by orthology. The organism may not use every step.

Interactions and regulation (reference wiring, genes placed by orthology)
* Key: -> activation, -| inhibition, => induced expression, =| repressed expression, --- binding, -+- dissociation, ..> indirect effect, -/- lost interaction, ... state change.
* CDKN1A/104032720 [CDKN1A] -| CCND1/CCND2/CCND3; CCNE1/CCNE2
* SFN -| the complex of CDK1 + CCNB1/CCNB2
* GADD45G -| the complex of CDK1 + CCNB1/CCNB2
* 104033452 [TNFRSF10A_B] ..> 104032112 [CASP8]
* 104032112 [CASP8] -> CASP3
* SIAH1 ..> CYCS/104024316 [CYC]
* CYCS/104024316 [CYC] -> CASP9
* CASP9 -> CASP3
* BID ..> CYCS/104024316 [CYC]
* APAF1 -> CASP9
* MDM4 -> MDM2
* IGFBP3 -| IGF1

Genes
* CHEK2 (104034884): serine/threonine-protein kinase Chk2 [K06641; EC 2.7.11.1]
* ATR (104023816): serine/threonine-protein kinase ATR [K06640; EC 2.7.11.1]
* GORAB (104031290): RAB6-interacting golgin [K19748]
* MDM2 (104032001): E3 ubiquitin-protein ligase Mdm2 isoform X1 [K06643; EC 2.3.2.27]
* MDM4 (104030917): LOW QUALITY PROTEIN: protein Mdm4 [K10127]
* CDKN1A (104031938): cyclin-dependent kinase inhibitor 1-like [K06625]
* 104032720: cyclin-dependent kinase inhibitor 1-like [K06625]
* CCND1 (104029611): G1/S-specific cyclin-D1 [K04503]
* CCND2 (104031418): G1/S-specific cyclin-D2 [K10151]
* CCND3 (104036009): G1/S-specific cyclin-D3 [K10152]
* CCNE1 (104030143): G1/S-specific cyclin-E1 [K06626]
* CCNE2 (104035857): G1/S-specific cyclin-E2 [K06626]
* SFN (104024242): LOW QUALITY PROTEIN: 14-3-3 protein sigma-like [K06644]
* CCNB1 (104024662): G2/mitotic-specific cyclin-B1 [K05868]
* CCNB2 (104026259): G2/mitotic-specific cyclin-B2 [K21770]
* CDK1 (104032603): cyclin-dependent kinase 1 isoform X1 [K02087; EC 2.7.11.22, 2.7.11.23]
* GADD45G (104037012): growth arrest and DNA damage-inducible protein GADD45 gamma [K04402]
* GTSE1 (104029352): G2 and S phase-expressed protein 1 [K10129]
* FAS (104028700): tumor necrosis factor receptor superfamily member 6-like [K04390]
* PIDD1 (104024237): p53-induced death domain-containing protein 1 [K10130]
* 104033452: tumor necrosis factor receptor superfamily member 10B-like [K04722]
* 104032112: caspase-8-like [K04398; EC 3.4.22.61]
* BID (104037043): BH3-interacting domain death agonist [K04726]
* BCL2L1 (104030855): bcl-2-like protein 1 [K04570]
* TP53I3 (104025460): quinone oxidoreductase PIG3 [K10133; EC 1.6.5.5]
* EI24 (104036569): LOW QUALITY PROTEIN: etoposide-induced protein 2.4 homolog [K10134]
* SHISA5 (104034453): protein shisa-5 [K10135]
* 104035921: p53 apoptosis effector related to PMP-22-like [K10136]
* 104035922: p53 apoptosis effector related to PMP-22-like [K10136]
* ZMAT3 (104025103): zinc finger matrin-type protein 3 [K10137]
* SIAH1 (104028540): E3 ubiquitin-protein ligase SIAH1 [K04506; EC 2.3.2.27]
* 104024316: cytochrome c, somatic [K08738]
* CYCS (104026388): cytochrome c [K08738]
* APAF1 (104036594): apoptotic protease-activating factor 1-like [K02084]
* CASP9 (104033352): caspase-9 [K04399; EC 3.4.22.62]
* CASP3 (104030021): caspase-3 [K02187; EC 3.4.22.56]
* AIFM2 (104038960): LOW QUALITY PROTEIN: apoptosis-inducing factor 2 [K22745]
* IGFBP3 (104024281): insulin-like growth factor-binding protein 3 [K10138]
* IGF1 (104034140): insulin-like growth factor I [K05459]
* CD82 (104027385): CD82 antigen [K06509]
* THBS1 (104030852): thrombospondin-1 [K16857]
* SERPINB5 (104036857): serpin B5 [K10139]
* DDB2 (104025346): DNA damage-binding protein 2 isoform X1 [K10140]
* RRM2B (104025863): ribonucleoside-diphosphate reductase subunit M2 B isoform X1 [K10808; EC 1.17.4.1]
* RRM2 (104027360): ribonucleoside-diphosphate reductase subunit M2 [K10808; EC 1.17.4.1]
* SESN3 (104028198): sestrin-3 isoform X1 [K10141]
* SESN1 (104029336): sestrin-1 [K10141]
* 104039070: sestrin-3-like [K10141]
* PTEN (104038112): phosphatidylinositol 3,4,5-trisphosphate 3-phosphatase and dual-specificity protein phosphatase PTEN [K01110; EC 3.1.3.16, 3.1.3.48, 3.1.3.67]
* TSC2 (104027225): LOW QUALITY PROTEIN: tuberin [K07207]
* STEAP3 (104029896): metalloreductase STEAP3 isoform X1 [K10142; EC 1.16.1.-]
* RCHY1 (104036999): RING finger and CHY zinc finger domain-containing protein 1 [K10144; EC 2.3.2.27]
* CCNG1 (104025266): cyclin-G1 [K10145]
* CCNG2 (104026076): cyclin-G2 [K10146]
* PPM1D (104025425): protein phosphatase 1D [K10147; EC 3.1.3.16]

This pathway is p53 signaling pathway - Pelecanus crispus (Dalmatian pelican).
KEGG pathway pcri04115
Class: Cellular Processes > Cell growth and death
